Fatty acid oxidation in Seriola dumerili (part 4 of 4)
Subsystem of 41447 (GEMsforTrophicLevels), a genome-scale metabolic model of Seriola dumerili. It holds 519 reactions and 77 genes.

393. 3-Hydroxyacyl Coenzyme A Dehydrogenase (RE3627C), EC 1.1.1.35
   H+ + NADPH + 2-trans-4-cis-decadienoyl-CoA ⇌ NADP+ + trans-3-decenoyl-CoA  (cytosol)
   Genes: hsd17b10
   Evidence: PMID 11356164, 7775433

394. Transport of 2-Methylcrotonoyl Coenzyme A into Cytosol (2MB2COAc)
   tiglyl-CoA [mitochondria] ⇌ tiglyl-CoA [cytosol]
   Genes: dbi
   Evidence: PMID 20511713, 11859412, 16908521, 8001684

395. Transport of (R)-3-Hydroxybutanoyl Coenzyme A into Cytosol (3HBCOARc)
   (R)-3-hydroxybutanoyl-CoA [mitochondria] ⇌ (R)-3-hydroxybutanoyl-CoA [cytosol]
   Genes: dbi
   Evidence: PMID 20511713, 11859412, 16908521, 8001684

396. Transport of Butyryl Carnitine into the Extra Cellular Space (C4CRNe), EC 1.1.1.62
   O-butanoylcarnitine [cytosol] → O-butanoylcarnitine [extracellular]

397. Transport of Octanoyl Carnitine into the Extra Cellular Space (C8CRNe)
   L-octanoylcarnitine [cytosol] → L-octanoylcarnitine [extracellular]

398. Transport of Decanoate (N-C10:0) into the E.R. by Diffusion (DCATDr)
   decanoic acid [cytosol] ⇌ decanoic acid [endoplasmic reticulum]

399. Fatty Acid Omega Oxidation (Mc10->W-Ohmc10), Endoplasmatic Reticulum (FAOXMC10OHMC10r)
   H+ + NADPH + O2 + decanoic acid → H2O + NADP+ + W-Hydroxydecanoicacid  (endoplasmic reticulum)
   Genes: cyp4f3 or LOC111235713

400. Transport of W-Hydroxydecanoic Acid by Diffusion (OMHDEACIDTD)
   W-Hydroxydecanoicacid [endoplasmic reticulum] ⇌ W-Hydroxydecanoicacid [cytosol]
   Evidence: PMID 10331655, 11478366

401. Fatty Acid Omega Oxidation (W-Ohmc10->Dc10) (FAOXOHMC10DC10c)
   H2O + 2 NAD+ + W-Hydroxydecanoicacid → 3 H+ + 2 NADH + Sebacicacid  (cytosol)
   Genes: (LOC111232378 or LOC111225468 or LOC111225464 or LOC111225847) and LOC111226286

402. Activation of Sebacic Acidd (SEBACACT)
   ATP + CoA + Sebacicacid → AMP + PPi + Sebacoyl Coenzyme A  (cytosol)

403. Transport of Sebacic Acid into Cytosol (Diffusion) (SEBACIDtx)
   Sebacicacid [peroxisome] ⇌ Sebacicacid [cytosol]

404. Absorption Or Uptake of 13-Docosenoic Acid into Cells (DOCO13EFATP)
   ATP [cytosol] + cis-erucic acid [extracellular] + CoA [cytosol] → AMP [cytosol] + PPi [cytosol] + 13-Docosenoyl Coenzyme A [cytosol]
   Genes: slc27a4 or LOC111229297 or slc27a1a or LOC111221152 or slc27a6
   Evidence: PMID 16868315, 17901542, 17495600

405. Transport of Docosanoic Acid by Diffusion (DOCOSACTDr)
   behenic acid [cytosol] ⇌ behenic acid [endoplasmic reticulum]
   Evidence: PMID 10331655, 11478365

406. Fatty Acid Omega Oxidation by Hydroxylases (C22->C22Dc), Endoplasmatic Reticulum (FAOXC22C22DCHYr)
   behenic acid + 2 H+ + 3 NADPH + 3 O2 → 4 H2O + 3 NADP+ + Docosanedioicacid  (endoplasmic reticulum)
   Genes: cyp4f3 or LOC111235713
   Evidence: PMID 15716582, 19783438

407. Transport of Docosanedioic Acid by Diffusion (DOCOSADIACTD)
   Docosanedioicacid [endoplasmic reticulum] ⇌ Docosanedioicacid [cytosol]
   Evidence: PMID 10331655, 11478366

408. Excretion of Docosanedioic Acid (DOCOSDIACTD)
   Docosanedioicacid [cytosol] ⇌ Docosanedioicacid [extracellular]
   Evidence: PMID 15716582

409. Fatty Acid Omega Oxidation (C22->W-Ohc22), Endoplasmatic Reticulum (FAOXC22OHC22r)
   behenic acid + NADPH + O2 → H2O + NADP+ + W-Hydroxydocosanoicacid  (endoplasmic reticulum)
   Genes: cyp4f3 or LOC111235713
   Evidence: PMID 15716582, 19783438

410. Transport of W-Hydroxydocosanoic Acid by Diffusion (OMHDOCOSACTD)
   W-Hydroxydocosanoicacid [endoplasmic reticulum] ⇌ W-Hydroxydocosanoicacid [cytosol]
   Evidence: PMID 10331655, 11478366

411. Fatty Acid Omega Oxidation (W-Ohc22->C22Dc) (FAOXOHC22C22DCc)
   H2O + 2 NAD+ + W-Hydroxydocosanoicacid → 2 H+ + 2 NADH + Docosanedioicacid  (cytosol)
   Genes: (LOC111232378 or LOC111225468 or LOC111225464 or LOC111225847) and LOC111226286
   Evidence: PMID 15716582

412. Fatty Acid Beta Oxidation (C10:1->C8:0), Peroxisomal (FAOXC101C8x)
   (2E)-decenoyl-CoA + CoA + H2O + NAD+ → acetyl-CoA + H+ + NADH + octanoyl-CoA  (peroxisome)
   Genes: hsd17b4 and ehhadh and acaa1
   Evidence: PMID 20558530

413. Fatty Acid Beta Xoidation (C12:1->C10), Peroxisomal (FAOXC121C10x)
   (2E)-dodecenoyl-CoA + CoA + H2O + NAD+ → acetyl-CoA + decanoyl-CoA + H+ + NADH  (peroxisome)
   Genes: hsd17b4 and ehhadh and acaa1
   Evidence: PMID 10709653, 11296696, 11330072, 16766224

414. Fatty Acid Beta Oxidation (C15Br->C13Br), Peroxisomal (FAOXC15BRC13BRx)
   CoA + H2O + NAD+ + O2 + Pristanoyl Coenzyme A → 4,8,12-trimethyltridecanoyl-CoA + H+ + H2O2 + NADH + propanoyl-CoA  (peroxisome)
   Genes: hsd17b4 and acox3 and ehhadh and acaa1
   Evidence: PMID 11591435

415. Fatty Acid Beta Oxidation (C13Br->C11Br), Peroxisomal (FAOXC13BRC11BRx)
   4,8,12-trimethyltridecanoyl-CoA + CoA + H2O + NAD+ + O2 → acetyl-CoA + H+ + H2O2 + NADH + 2,6,10-Trimethyl Undecanoyl Coenzyme A  (peroxisome)
   Genes: hsd17b4 and acox3 and ehhadh and acaa1
   Evidence: PMID 11591435

416. Fatty Acid Beta Oxidation (C11Br->C9Br), Peroxisomal (FAOXC11BRC9BRx)
   CoA + H2O + NAD+ + O2 + 2,6,10-Trimethyl Undecanoyl Coenzyme A → H+ + H2O2 + NADH + propanoyl-CoA + 4,8-Dimethylnonanoyl Coenzyme A  (peroxisome)
   Genes: hsd17b4 and acox3 and ehhadh and acaa1
   Evidence: PMID 11591435

417. Fatty Acid Alpha Oxidation (2-Hydroxyphytanoyl Coenzyme A) (NADP), Peroxisomal (FAOXC15NADPx)
   2-hydroxyphytanoyl-CoA + H2O + NADP+ → formyl-CoA + 2 H+ + NADPH + pristanic acid  (peroxisome)
   Genes: hacl1 and LOC111226286
   Evidence: PMID 11356164, 8144536

418. Fatty Acid Alpha Oxidation (2-Hydroxyphytanoyl Coenzyme A) (NAD), Peroxisomal (FAOXC15NADx)
   2-hydroxyphytanoyl-CoA + H2O + NAD+ → formyl-CoA + 2 H+ + NADH + pristanic acid  (peroxisome)
   Genes: hacl1 and LOC111226286
   Evidence: PMID 11591435

419. Fatty Acid Omega Oxidation (C16->W-Ohc16), Endoplasmatic Reticulum (FAOXC16OHC16r)
   H+ + NADPH + O2 + palmitate → H2O + NADP+ + 16-hydroxyhexadecanoic acid  (endoplasmic reticulum)
   Genes: cyp4f3 or LOC111235713
   Evidence: PMID 4703570, 9827430, 15060085

420. Transport of W-Hydroxypalmitic Acid by Diffusion (OMHPALTD)
   16-hydroxyhexadecanoic acid [endoplasmic reticulum] ⇌ 16-hydroxyhexadecanoic acid [cytosol]
   Evidence: PMID 10331655, 11478366

421. Fatty Acid Omega Oxidation (W-Ohc16->C16Dc) (FAOXOHC16C16DCc)
   16-hydroxyhexadecanoic acid + H2O + 2 NAD+ → 3 H+ + 2 NADH + Hexadecanediocacid  (cytosol)
   Genes: (LOC111232378 or LOC111225468 or LOC111225464 or LOC111225847) and LOC111226286
   Evidence: PMID 15060085

422. Transport of Hexadecanedioc Acid by Diffusion (HEXDIACtr)
   Hexadecanediocacid [cytosol] ⇌ Hexadecanediocacid [endoplasmic reticulum]
   Evidence: PMID 10331655, 11478366

423. Fatty Acid Activation (C16Dc), Endoplasmatic Reticulum (FAOXC16DCr)
   ATP + CoA + Hexadecanediocacid → AMP + PPi + Hexadecanedioyl Coenzyme A  (endoplasmic reticulum)
   Genes: acsl5
   Evidence: PMID 15060085

424. Transport of Hexadecanedioyl Coa (HEXDICOAACBP)
   Hexadecanedioyl Coenzyme A [endoplasmic reticulum] ⇌ Hexadecanedioyl Coenzyme A [cytosol]
   Genes: dbi
   Evidence: PMID 20511713, 11859412, 16908521, 8001684

425. Transport of Hexadecanedioyl Coa (HEXDICOAACBPx)
   Hexadecanedioyl Coenzyme A [endoplasmic reticulum] → Hexadecanedioyl Coenzyme A [peroxisome]
   Genes: dbi
   Evidence: PMID 20511713, 11859412, 16908521, 8001684

426. Fatty Acid Beta Oxidation (C16Dc->C14Dc), Peroxisomal (FAOXC16DCC14DCx)
   CoA + H2O + NAD+ + O2 + Hexadecanedioyl Coenzyme A → acetyl-CoA + H+ + H2O2 + NADH + Tetradecanedioyl Coenzyme A  (peroxisome)
   Genes: hsd17b4 and ehhadh and acox1 and acaa1
   Evidence: PMID 15060085, 9827430

427. Fatty Acid Beta Oxidation (C14Dc->C12Dc), Peroxisomal (FAOXC14DCC12DCx)
   CoA + H2O + NAD+ + O2 + Tetradecanedioyl Coenzyme A → acetyl-CoA + H+ + H2O2 + NADH + Dodecanedioyl Coenzyme A  (peroxisome)
   Genes: hsd17b4 and ehhadh and acox1 and acaa1
   Evidence: PMID 15060085, 9827430, 12651823

428. Thioesterification of Dodecanedioyl Coenzyme A for Release into Cytosol (C12DCACOT)
   H2O + Dodecanedioyl Coenzyme A → CoA + H+ + Dodecanedioic Acid  (peroxisome)
   Genes: acot8
   Evidence: PMID 15007068, 18538142

429. Transport of Dodecanedioic Acid by Diffusion (C12DCTD)
   Dodecanedioic Acid [peroxisome] ⇌ Dodecanedioic Acid [cytosol]

430. Activation of Dodecanedioic Acid (C12DCACT)
   ATP + CoA + Dodecanedioic Acid → AMP + PPi + Dodecanedioyl Coenzyme A  (cytosol)

431. Fatty Acid Beta Oxidation (C12Dc->C10Dc), Peroxisomal (FAOXC12DCC10DCx)
   CoA + H2O + NAD+ + O2 + Dodecanedioyl Coenzyme A → acetyl-CoA + H+ + H2O2 + NADH + Sebacoyl Coenzyme A  (peroxisome)
   Genes: hsd17b4 and ehhadh and acox1 and acaa1
   Evidence: PMID 15060085, 9827430

432. Fatty Acid Beta Oxidation (C10Dc->C8Dc) (FAOXC10DCC8DCx)
   CoA + H2O + NAD+ + O2 + Sebacoyl Coenzyme A → acetyl-CoA + H+ + H2O2 + NADH + Suberyl Coenzyme A  (peroxisome)
   Genes: hsd17b4 and ehhadh and acox1 and acaa1
   Evidence: PMID 15060085, 9827430

433. Fatty Acid Beta Oxidation (C8Dc->C6Dc), Peroxisomal (FAOXC8DCC6DCx)
   CoA + H2O + NAD+ + O2 + Suberyl Coenzyme A → acetyl-CoA + H+ + H2O2 + NADH + Adipoyl Coenzyme A  (peroxisome)
   Genes: hsd17b4 and ehhadh and acox1 and acaa1
   Evidence: PMID 15060085, 9827430

434. Production of Adipoyl Carnitine (ADPCOACROT)
   L-carnitine + Adipoyl Coenzyme A ⇌ CoA + Adipoyl Carnitine  (peroxisome)
   Genes: crot
   Evidence: PMID 15060085, 20560540

435. Thioesterification of Adipoyl Coenzyme A for Release into Cytosol (ADPCOAPTE)
   H2O + Adipoyl Coenzyme A → CoA + H+ + Adipic Acid  (peroxisome)
   Genes: acot8
   Evidence: PMID 15007068, 18538142

436. Transport into Cytosol (Diffusion) (ADPACtx)
   Adipic Acid [peroxisome] ⇌ Adipic Acid [cytosol]

437. Activation of Adipic Acid for Formation of Adipoyl Carnitine (ADPACDAc)
   ATP + CoA + Adipic Acid → AMP + PPi + Adipoyl Coenzyme A  (cytosol)

438. Fatty Acid Beta Oxidation (C6Dc->C4Dc), Peroxisomal (FAOXC6DCC4DCx)
   CoA + H2O + NAD+ + O2 + Adipoyl Coenzyme A → acetyl-CoA + H+ + H2O2 + NADH + succinyl-CoA  (peroxisome)
   Genes: hsd17b4 and ehhadh and acox1 and acaa1
   Evidence: PMID 15060085, 9827430

439. Production of Succinyl Carnitine (SUCCCROT)
   L-carnitine + succinyl-CoA ⇌ CoA + Succinyl Carnitine  (peroxisome)
   Genes: crot
   Evidence: PMID 15060085, 20560540

440. Thioesterification of Succinyl Coenzyme A for Release into Cytosol (SUCCOAPET), EC 3.1.2.3
   H2O + succinyl-CoA → CoA + H+ + succinate  (peroxisome)
   Genes: acot20 or LOC111233904 or ENSSDUG00000009814 or ENSSDUG00000009820 or acot8
   Evidence: PMID 15007068, 18538142

441. Formation of 3-Hydroxy-Adipoyl Coa (3HADICOAx), EC 1.3.3.6, 4.2.1.17
   H2O + O2 + Adipoyl Coenzyme A → H2O2 + 3-Hydroxy-Adipoyl Coenzyme A  (peroxisome)
   Genes: (ehhadh and acox1) or (ech1 and acox1)
   Evidence: PMID 2739576

442. Formation of 3-Hydroxy-Adipate (3HADPACx)
   H2O + 3-Hydroxy-Adipoyl Coenzyme A → CoA + H+ + 3-Hydroxy-Adipate  (peroxisome)
   Evidence: PMID 2739576

443. Thioesterification of Suberyl Coenzyme A for Release into Cytosol (SBCOAACOTx)
   H2O + Suberyl Coenzyme A → CoA + H+ + Suberic Acid  (peroxisome)
   Genes: acot8
   Evidence: PMID 15007068, 18538142

444. Transport of Suberic Acid into Cytosol (Diffusion) (SUBEACtx)
   Suberic Acid [peroxisome] ⇌ Suberic Acid [cytosol]

445. Activation of Suberic Acid for Formation of Suberyl Carnitine (SUBERICACT)
   ATP + CoA + Suberic Acid → AMP + PPi + Suberyl Coenzyme A  (cytosol)

446. Production of Suberyl Carnitine (SUBERCROT)
   L-carnitine + Suberyl Coenzyme A ⇌ CoA + Suberyl Carnitine  (peroxisome)
   Genes: crot
   Evidence: PMID 15060085, 20560540

447. Formation of 3-Hydoxy-Suberyl Coa (3OHSUBCOAx), EC 1.3.3.6, 4.2.1.17
   H2O + O2 + Suberyl Coenzyme A → H2O2 + 3-Hydoxy-Suberyl Coenzyme A  (peroxisome)
   Genes: (ehhadh and acox1) or (ech1 and acox1)

448. Formation of 3-Hydoxy-Suberic Acid (3OHSUBACx)
   H2O + 3-Hydoxy-Suberyl Coenzyme A → CoA + H+ + 3-Hydoxy-Suberic Acid  (peroxisome)

449. Production of Sebacoyl Carnitine (SEBCOACROT)
   L-carnitine + Sebacoyl Coenzyme A ⇌ CoA + Sebacoyl Carnitine  (peroxisome)
   Genes: crot
   Evidence: PMID 15060085, 20560540

450. Thioesterification of Sebacoylcoa for Release into Cytosol (SEBCOAPET)
   H2O + Sebacoyl Coenzyme A → CoA + H+ + Sebacicacid  (peroxisome)
   Genes: acot8
   Evidence: PMID 15007068, 18538142

451. Formation of 3-Hydroxy-Sebacoyl Coa (3OHSEBCOAx), EC 1.3.3.6, 4.2.1.17
   H2O + O2 + Sebacoyl Coenzyme A → H2O2 + 3-Hydroxy-Sebacoyl Coenzyme A  (peroxisome)
   Genes: (ehhadh and acox1) or (ech1 and acox1)
   Evidence: PMID 8295400, 14708889, 1444166

452. Formation of 3-Hydroxy-Sebacic Acid (3OHSEBACx)
   H2O + 3-Hydroxy-Sebacoyl Coenzyme A → CoA + H+ + 3-Hydroxy-Sebacic Acid  (peroxisome)
   Evidence: PMID 8295400, 14708889, 1444166

453. Production of Dodecanedioyl Carnitine (FAOXC12DCx)
   L-carnitine + Dodecanedioyl Coenzyme A ⇌ CoA + Dodecanedioyl Carnitine  (peroxisome)
   Genes: crot
   Evidence: PMID 15060085, 20560540

454. Fatty Acid Beta Oxidation (C17->C15), Mitochondrial (FAOXC17C15m)
   CoA + FAD + H2O + heptadecanoyl-CoA + NAD+ → acetyl-CoA + FADH2 + H+ + NADH + pentadecanoyl-CoA  (mitochondria)
   Genes: hadhb and hadhab and acadvl

455. Beta Oxidation of Long Chain Fatty Acid (Odd Chain) (FAOXC150m), EC 1.3.99.3
   6 CoA + 6 FAD + 6 H2O + 6 NAD+ + pentadecanoyl-CoA → 6 acetyl-CoA + 6 FADH2 + 6 H+ + 6 NADH + propanoyl-CoA  (mitochondria)
   Genes: acads or acadm
   Evidence: PMID 2565344

456. Fatty Acid Beta Oxidation (C15->C13), Mitochondrial (FAOXC15C13m)
   CoA + FAD + H2O + NAD+ + pentadecanoyl-CoA → acetyl-CoA + FADH2 + H+ + NADH + Tridecanoyl Coenzyme A  (mitochondria)
   Genes: hadhb and hadhab and acadvl

457. Fatty Acid Beta Oxidation (C13->C11), Mitochondrial (FAOXC13C11m)
   CoA + FAD + H2O + NAD+ + Tridecanoyl Coenzyme A → acetyl-CoA + FADH2 + H+ + NADH + Undecanoyl Coenzyme A  (mitochondria)
   Genes: hadhb and hadhab and acadvl

458. Fatty Acid Beta Oxidation (C11->C9), Mitochondrial (FAOXC11C9m)
   CoA + FAD + H2O + NAD+ + Undecanoyl Coenzyme A → acetyl-CoA + FADH2 + H+ + NADH + Nonanoyl Coenzyme A  (mitochondria)
   Genes: hadh and acadm and acaa2 and echs1

459. Fatty Acid Beta Oxidation (C9->C7), Mitochondrial (FAOXC9C7m)
   CoA + FAD + H2O + NAD+ + Nonanoyl Coenzyme A → acetyl-CoA + FADH2 + H+ + NADH + Heptanoyl Coenzyme A  (mitochondria)
   Genes: hadh and acadm and acaa2 and echs1

460. Fatty Acid Beta Oxidation (C7->C5), Mitochondrial (FAOXC7C5m)
   CoA + FAD + H2O + NAD+ + Heptanoyl Coenzyme A → acetyl-CoA + FADH2 + H+ + NADH + Pentanoyl Coenzyme A  (mitochondria)
   Genes: hadh and acadm and acaa2 and echs1

461. Fatty Acid Beta Oxidation (C5->C3), Mitochondrial (FAOXC5C3x)
   CoA + FAD + H2O + NAD+ + Pentanoyl Coenzyme A → acetyl-CoA + FADH2 + H+ + NADH + propanoyl-CoA  (mitochondria)
   Genes: hadh and acads and acaa2 and echs1

462. Fatty Acid Beta Oxidation (C22:5->C22:6), Mitochondrial (FAOXC225C226m)
   (4Z,7Z,10Z,13Z,16Z)-docosapentaenoyl-CoA + FAD → FADH2 + 2,4,7,10,13,16-Docosahexenoyl Coenzyme A  (mitochondria)
   Genes: acadvl

463. Fatty Acid Beta Oxidation (C22:6->C22:5), Mitochondrial (FAOXC226C225m)
   H+ + NADPH + 2,4,7,10,13,16-Docosahexenoyl Coenzyme A → NADP+ + 3,7,10,13,16-Docosapentenoyl Coenzyme A  (mitochondria)
   Genes: decr1
   Evidence: PMID 7818482

464. Isomerization (C22:5), Mitochondrial (FAOXC225m)
   3,7,10,13,16-Docosapentenoyl Coenzyme A → 2,7,10,13,16-Docosapentenoyl Coenzyme A  (mitochondria)
   Genes: eci1

465. Fatty Acid Beta Oxidation (C22:5->C20:4), Mitochondrial (FAOXC225C204m)
   CoA + H2O + NAD+ + 2,7,10,13,16-Docosapentenoyl Coenzyme A → acetyl-CoA + H+ + NADH + 5,8,11,14-Eicosatetraenoyl Coenzyme A  (mitochondria)
   Genes: hadhb and hadhab
   Evidence: PMID 20195903, 20490924

466. Fatty Acid Beta Oxidation (C20:4->C18:4), Mitochondrial (FAOXC204C184m)
   CoA + FAD + H2O + NAD+ + 5,8,11,14-Eicosatetraenoyl Coenzyme A → acetyl-CoA + FADH2 + H+ + NADH + 3,6,9,12-Octadecatetraenoyl Coenzyme A  (mitochondria)
   Genes: hadhb and hadhab and acadvl
   Evidence: PMID 20195903, 20490924

467. Isomerization of (C18:4), Mitochondrial (FAOXC184m)
   3,6,9,12-Octadecatetraenoyl Coenzyme A → 2,6,9,12-Octadecatetraenoyl Coenzyme A  (mitochondria)
   Genes: eci1

468. Fatty Acid Beta Oxidation (C18:4->C16:3), Mitochondrial (FAOXC184C163m)
   CoA + H2O + NAD+ + 2,6,9,12-Octadecatetraenoyl Coenzyme A → acetyl-CoA + H+ + NADH + 4,7,10-Hexadecatrienoyl Coenzyme A  (mitochondria)
   Genes: hadhb and hadhab
   Evidence: PMID 20195903, 20490924

469. Fatty Acid Beta Oxidation (C22:6->C22:7), Mitochondrial (FAOXC226C227m)
   (4Z,7Z,10Z,13Z,16Z,19Z)-docosahexaenoyl-CoA + FAD → FADH2 + 2,4,7,10,13,16,19-Docosaheptenoyl Coenzyme A  (mitochondria)
   Genes: acadvl

470. Fatty Acid Beta Oxidation (C22:7->C22:6), Mitochondrial (FAOXC227C226m)
   H+ + NADPH + 2,4,7,10,13,16,19-Docosaheptenoyl Coenzyme A → NADP+ + 3,7,10,13,16,19-Docosahexenoyl Coenzyme A  (mitochondria)
   Genes: decr1
   Evidence: PMID 7818482

471. Isomerization (C22:6), Mitochondrial (FAOXC226m)
   3,7,10,13,16,19-Docosahexenoyl Coenzyme A → 2,7,10,13,16,19-Docosahexenoyl Coenzyme A  (mitochondria)
   Genes: eci1

472. Fatty Acid Beta Oxidation (C22:6->C20:5), Mitochondrial (FAOXC226C205m)
   CoA + H2O + NAD+ + 2,7,10,13,16,19-Docosahexenoyl Coenzyme A → acetyl-CoA + H+ + NADH + 5,8,11,14,17-Eicosapentenoyl Coenzyme A  (mitochondria)
   Genes: hadhb and hadhab and acadvl
   Evidence: PMID 20195903, 20490924

473. Fatty Acid Beta Oxidation (C20:5->C18:5), Mitochondrial (FAOXC205C185m)
   CoA + FAD + H2O + NAD+ + 5,8,11,14,17-Eicosapentenoyl Coenzyme A → acetyl-CoA + FADH2 + H+ + NADH + 3,6,9,12,15-Octadecapentenoyl Coenzyme A  (mitochondria)
   Genes: hadhb and hadhab and acadvl
   Evidence: PMID 20195903, 20490924

474. Isomerization (C18:5), Mitochondrial (FAOXC185m)
   3,6,9,12,15-Octadecapentenoyl Coenzyme A → 2,6,9,12,15-Octadecapentenoyl Coenzyme A  (mitochondria)
   Genes: eci1

475. Fatty Acid Beta Oxidation (C18:5->C16:4), Mitochondrial (FAOXC185C164m)
   CoA + H2O + NAD+ + 2,6,9,12,15-Octadecapentenoyl Coenzyme A → acetyl-CoA + H+ + NADH + 4,7,10,13-Hexadecatetraenoyl Coenzyme A  (mitochondria)
   Genes: hadhb and hadhab and acadvl
   Evidence: PMID 20195903, 20490924

476. Hydrolysis of 5, 8, 11, 14, 17-Eicosapentenoylcoa to 5, 8, 11, 14, 17-Eicosapentenoic Acid (5EIPENCm), EC 3.1.2.2
   H2O + 5,8,11,14,17-Eicosapentenoyl Coenzyme A → CoA + H+ + 5,8,11,14,17-Eicosapentenoic Acid  (mitochondria)
   Genes: acot7 or acot20 or LOC111233904 or ENSSDUG00000009814 or ENSSDUG00000009820 or acot8 or acot13
   Evidence: PMID 11755680

477. Fatty Acid Beta Oxidation (C24:1->C22:1), Peroxisomal (FAOXC241C221x)
   (15Z)-tetracosenoyl-CoA + CoA + H2O + NAD+ + O2 → acetyl-CoA + H+ + H2O2 + NADH + 13-Docosenoyl Coenzyme A  (peroxisome)
   Genes: hsd17b4 and ehhadh and acox1 and acaa1
   Evidence: PMID 20626744

478. Fatty Acid Beta Oxidation (C22:1->C20:1), Peroxisomal (FAOXC221C201x)
   CoA + H2O + NAD+ + O2 + 13-Docosenoyl Coenzyme A → acetyl-CoA + H+ + H2O2 + NADH + 11-Eicosenoyl Coenzyme A  (peroxisome)
   Genes: hsd17b4 and ehhadh and acox1 and acaa1
   Evidence: PMID 20626744

479. Fatty Acid Beta Xoidation (C20:1->C18:1), Peroxisomal (FAOXC201C181x)
   CoA + H2O + NAD+ + O2 + 11-Eicosenoyl Coenzyme A → acetyl-CoA + H+ + H2O2 + NADH + 9-Octadecenoyl Coenzyme A  (peroxisome)
   Genes: hsd17b4 and ehhadh and acox1 and acaa1
   Evidence: PMID 20626744, 3821403

480. Fatty Acid Beta Xoidation (C18:1->C16:1), Peroxisomal (FAOXC181C161x)
   CoA + H2O + NAD+ + O2 + 9-Octadecenoyl Coenzyme A → acetyl-CoA + H+ + H2O2 + NADH + 7-Hexadecenoyl Coenzyme A  (peroxisome)
   Genes: hsd17b4 and ehhadh and acox1 and acaa1
   Evidence: PMID 10709653, 11296696, 11330072, 16766224, 3821403

481. Fatty Acid Beta Xoidation (C16:1->C14:1), Peroxisomal (FAOXC161C141x)
   CoA + H2O + NAD+ + O2 + 7-Hexadecenoyl Coenzyme A → acetyl-CoA + H+ + H2O2 + NADH + 5-Tetradecenoyl Coenzyme A  (peroxisome)
   Genes: hsd17b4 and ehhadh and acox1 and acaa1
   Evidence: PMID 10709653, 11296696, 11330072, 16766224

482. Fatty Acid Beta Xoidation (C14:1->C12:1), Peroxisomal (FAOXC141C121x)
   CoA + H2O + NAD+ + O2 + 5-Tetradecenoyl Coenzyme A → (3Z)-dodecenoyl-CoA + acetyl-CoA + H+ + H2O2 + NADH  (peroxisome)
   Genes: hsd17b4 and ehhadh and acox1 and acaa1
   Evidence: PMID 10709653, 11296696, 11330072, 16766224

483. Fatty Acid Beta Oxidation (C5->C5Oh), Mitochondrial (FAOXC5C5OHm)
   3-methylcrotonyl-CoA + H2O → 3-Hydroxyisovaleryl Coenzyme A  (mitochondria)

484. Transport of 3-Hydroxyisovalerylcoa from Mitochondria into the Cytosol (HIVCACBP)
   3-Hydroxyisovaleryl Coenzyme A [mitochondria] ⇌ 3-Hydroxyisovaleryl Coenzyme A [cytosol]
   Genes: dbi
   Evidence: PMID 20511713, 11859412, 16908521, 8001684

485. Fatty Acid Beta Oxidation (C9Br->C7Br), Mitochondrial (FAOXC9BRC7BRm)
   CoA + FAD + H2O + NAD+ + 4,8-Dimethylnonanoyl Coenzyme A → acetyl-CoA + FADH2 + H+ + NADH + 2,6-Dimethyl Heptanoyl Coenzyme A  (mitochondria)
   Evidence: PMID 9469587, 9714723, 11591435

486. Fatty Acid Beta Oxidation Trans (C18:2->C16:2), Mitochondrial (FAOXTC182TC162m)
   (6Z,9Z)-octadecadienoyl-CoA + CoA + FAD + H2O + NAD+ → acetyl-CoA + FADH2 + H+ + NADH + Trans7,10-Hexadecadienoyl Coenzyme A  (mitochondria)
   Genes: hadhb and hadhab and acadvl
   Evidence: PMID 20195903, 20490924

487. Fatty Acid Beta Oxidation (C16:2->C16:2Oh), Mitochondrial (FAOXC162C162OHm)
   FAD + H2O + Trans7,10-Hexadecadienoyl Coenzyme A → FADH2 + 3-Hydroxy Trans7,10-Hexadecadienoyl Coenzyme A  (mitochondria)
   Genes: hadhab and acadvl
   Evidence: PMID 21281499

488. Transport of 3-Hydroxy Trans7, 10-Hexadecadienoylcoa from Mitochondria into Cytosol (C162ACBP)
   3-Hydroxy Trans7,10-Hexadecadienoyl Coenzyme A [mitochondria] ⇌ 3-Hydroxy Trans7,10-Hexadecadienoyl Coenzyme A [cytosol]
   Genes: dbi
   Evidence: PMID 20511713, 11859412, 16908521, 8001684

489. Fatty Acid Beta Oxidation Trans (C16:2->C14:2), Mitochondrial (FAOXTC162TC142m)
   CoA + FAD + H2O + NAD+ + Trans7,10-Hexadecadienoyl Coenzyme A → acetyl-CoA + FADH2 + H+ + NADH + Trans5,8Tetradecadienoyl Coenzyme A  (mitochondria)
   Genes: hadhb and hadhab and acadvl
   Evidence: PMID 20195903, 20490924

490. Fatty Acid Beta Oxidation (C14:2->C14:2Oh), Mitochondrial (FAOXC142C142OHm)
   FAD + H2O + Trans5,8Tetradecadienoyl Coenzyme A → FADH2 + 3-Hydroxy Trans5,8Tetradecadienoyl Coenzyme A  (mitochondria)
   Genes: hadhab and acadvl
   Evidence: PMID 21281499

491. Transport of 3-Hydroxytetradeca Dienoyl Coenzyme A from Mitochondria into Cytosol (C142ACBP)
   3-Hydroxy Trans5,8Tetradecadienoyl Coenzyme A [mitochondria] ⇌ 3-Hydroxy Trans5,8Tetradecadienoyl Coenzyme A [cytosol]
   Genes: dbi
   Evidence: PMID 20511713, 11859412, 16908521, 8001684

492. Fatty Acid Beta Oxidation Trans (C14:2->C12:2), Mitochondrial (FAOXTC142TC122m)
   CoA + FAD + H2O + NAD+ + Trans5,8Tetradecadienoyl Coenzyme A → acetyl-CoA + FADH2 + H+ + NADH + Trans3,6Dodecadienoyl Coenzyme A  (mitochondria)
   Genes: hadhb and hadhab and acadvl
   Evidence: PMID 20195903, 20490924

493. Isomerization Trans (C12:2), Mitochondrial (FAOXTC122m)
   Trans3,6Dodecadienoyl Coenzyme A → Trans2,6Dodecadienoyl Coenzyme A  (mitochondria)
   Genes: eci1

494. Fatty Acid Beta Oxidation Trans (C12:2->C10:1), Mitochondrial (FAOXTC122TC101m)
   CoA + H2O + NAD+ + Trans2,6Dodecadienoyl Coenzyme A → acetyl-CoA + H+ + NADH + Trans4Decenoyl Coenzyme A  (mitochondria)
   Genes: hadh and acaa2 and echs1
   Evidence: PMID 20195903, 20490924

495. Fatty Acid Beta Oxidation Trans (C10:1->C10:2), Mitochondrial (FAOXTC101TC102m)
   FAD + Trans4Decenoyl Coenzyme A → FADH2 + Cis2Trans4Decadienoyl Coenzyme A  (mitochondria)
   Genes: acadm
   Evidence: PMID 15337167

496. Fatty Acid Beta Oxidation Trans (C10:2->C10:1), Mitochondrial (FAOXTC102C101m)
   H+ + NADPH + Cis2Trans4Decadienoyl Coenzyme A → NADP+ + trans-3-decenoyl-CoA  (mitochondria)
   Genes: decr1
   Evidence: PMID 7818482

497. Hydrolysis of Trans7, 10-Hexadecadienoylcoa to 7Z, 10Z-Hexadecadienoic Acid (THEXDDm), EC 3.1.2.2
   H2O + Trans7,10-Hexadecadienoyl Coenzyme A → CoA + H+ + 7Z,10Z-Hexadecadienoic Acid  (mitochondria)
   Genes: acot7 or acot20 or LOC111233904 or ENSSDUG00000009814 or ENSSDUG00000009820 or acot8 or acot13
   Evidence: PMID 11755680

498. Transport of Glutaryl Coenzyme A from Mitochondria into Cytosol (GLUTCOAACBP)
   glutaryl-CoA [mitochondria] ⇌ glutaryl-CoA [cytosol]
   Genes: dbi
   Evidence: PMID 20511713, 11859412, 16908521, 8001684

499. Transport of Isovaleryl Coenzyme A from Mitochondria into Cytosol (IVCOAACBP)
   isovaleryl-CoA [mitochondria] → isovaleryl-CoA [cytosol]
   Genes: dbi
   Evidence: PMID 20511713, 11859412, 16908521, 8001684

500. Uptake of Vaccenic Acid (OCT11EFATP)
   ATP [cytosol] + cis-vaccenic acid [extracellular] + CoA [cytosol] → AMP [cytosol] + PPi [cytosol] + 11-Octadecenoyl Coenzyme A [cytosol]
   Genes: slc27a4 or LOC111229297 or slc27a1a or LOC111221152 or slc27a6
   Evidence: PMID 16868315, 17901542, 17495600

501. Activation of Succinate (SUCCACT)
   ATP + CoA + succinate → AMP + PPi + succinyl-CoA  (cytosol)

502. Transport of Myristoyl Carnitine into Extra Cellular Space (TDCRNe)
   tetradecenoylcarnitine(5) [cytosol] → tetradecenoylcarnitine(5) [extracellular]

503. Acylcoa Hydrolase, Cis, Cis-11, 14-Eicosadienoyl Coenzyme A (CE4843HYDc), EC 3.1.2.2
   (11Z,14Z)-eicosadienoyl-CoA + H2O → CoA + H+ + Cis,Cis-11,14-Eicosadienoic Acid  (cytosol)

504. Acylcoa Hydrolase, Cytosolic (HXCOAc), EC 3.1.2.2
   H2O + hexanoyl-CoA ⇌ CoA + H+ + Hexanoate (N-C6:0)  (cytosol)

505. Hydrolysis of Tetradecadienoyl Coenzyme A to Cis-5, 8-Tetradecadienoic Acid (TETDECA511ACc), EC 3.1.2.2
   H2O + Tetradecadienoyl Coenzyme A → CoA + H+ + Cia-5,8, Tetradecadienoic Acid  (cytosol)

506. Hydrolysis of Fatty Acyl Coenzyme A (14:1) (TTDCEAc)
   H2O + Tetradecenoyl Coenzyme A (N-C14:1) → (9E)-tetradecenoic acid + CoA + H+  (cytosol)
   Genes: acot20 or LOC111233904 or ENSSDUG00000009814 or ENSSDUG00000009820

507. Formation of Hexanoic Acid (CAPROICc)
   H2O + hexanoyl-CoA → CoA + H+ + hexanoic acid  (cytosol)
   Evidence: PMID 8371066

508. Formation of 5-Hydroxy-Hexanoate (5OHHEXAc)
   H+ + hexanoic acid + NADPH + O2 → H2O + NADP+ + 5-Hydroxyhexanoic Acid  (cytosol)
   Evidence: PMID 8371066

509. Formation of 7-Hydroxy-Octanoate (7OHOCTAc)
   H+ + NADPH + O2 + octanoic acid → H2O + NADP+ + 7-Hydroxy-Octanoate  (cytosol)
   Evidence: PMID 8799296, 2094705

510. Formation of Ethylmalonyl Coa (ETHMALCOAc)
   butyryl-CoA + CO2 → H+ + Ethylmalonyl Coenzyme A  (cytosol)
   Evidence: PMID 500826, 8283379, 22133302, 8725270

511. Formation of Ethylmalonic Acid (ETHMALACc)
   H2O + Ethylmalonyl Coenzyme A → CoA + H+ + Ethylmalonic Acid  (cytosol)
   Evidence: PMID 500826, 8283379, 22133302, 8725270

512. Formation of Methyl-Succinyl Coa (METHSUCCOAc), EC 1.1.1.27
   Ethylmalonyl Coenzyme A → Methyl-Succinyl Coenzyme A  (cytosol)
   Evidence: PMID 8799296, 2094705

513. Formation of Methyl-Succinate (METHSUCC)
   H2O + Methyl-Succinyl Coenzyme A → CoA + H+ + Methyl-Succinate  (cytosol)
   Evidence: PMID 8799296, 2094705

514. Dehydrogenation of Heptadecanoyl Coa (HPDECECOAm), EC 1.3.8.8
   FAD + heptadecanoyl-CoA → FADH2 + Trans-Delta-2-Heptadecanoyl Coenzyme A  (mitochondria)
   Genes: acadl

515. Hydrolysis of Heptadecenoyl Coa (HPDECEm), EC 3.1.2.2
   H2O + Trans-Delta-2-Heptadecanoyl Coenzyme A → CoA + H+ + Trans-Delta-2-Heptadecanoic Acid  (mitochondria)
   Genes: acot7 or acot20 or LOC111233904 or ENSSDUG00000009814 or ENSSDUG00000009820 or acot8 or acot13
   Evidence: PMID 11755680

516. Hydrolysis of Trans, Cis, Cis-2, 11, 14-Eicosatrienoyl Coenzyme A to Trans, Cis, Cis-2, 11, 14-Eicosatrienoic Acid (EIC21114TRc), EC 3.1.2.2
   H2O + trans,cis,cis-2,11,14-eicosatrienoyl-CoA → CoA + H+ + Trans,Cis,Cis-2,11,14-Eicosatrienoic Acid  (cytosol)
   Genes: acot7 or acot20 or acot11b or LOC111233904 or ENSSDUG00000009814 or ENSSDUG00000009820 or acot13
   Evidence: PMID 11755680

517. Electron Transfer Flavoprotein (ETF)
   FADH2 + Electron Transfer Flavoprotein Oxidized → FAD + Electron Transfer Flavoprotein Reduced  (mitochondria)
   Genes: etfa and etfb
   Evidence: PMID 3170610, 7601336

518. Electron Transfer Flavoprotein-Ubiquinone Oxidoreductase (ETFQO), EC 1.5.5.1
   ubiquinone + Electron Transfer Flavoprotein Reduced → ubiquinol + Electron Transfer Flavoprotein Oxidized  (mitochondria)
   Genes: etfdh
   Evidence: PMID 10444348, 12049629

Boundary reactions, extracellular, both ways: Cis,Cis-11,14-Eicosadienoic Acid.